Amino acid metabolism > degradation > arginine > urease accessory protein activities
Punica granatum, MapMan bin assignment (PLAZA 5.0)

Identifier: 4.2.1.3
Parent bin: Amino acid metabolism > degradation > arginine
Child terms with annotated genes: Amino acid metabolism > degradation > arginine > urease accessory protein activities > urease accessory protein (ureD) (1); Amino acid metabolism > degradation > arginine > urease accessory protein activities > urease accessory protein (ureF) (1); Amino acid metabolism > degradation > arginine > urease accessory protein activities > urease accessory protein (ureG) (1)

Amino acid metabolism > degradation > arginine > urease accessory protein activities > urease accessory protein (ureD) (1):
- PGR004G2427

Amino acid metabolism > degradation > arginine > urease accessory protein activities > urease accessory protein (ureF) (1):
PGR102G1558

Amino acid metabolism > degradation > arginine > urease accessory protein activities > urease accessory protein (ureG) (1):
- PGR042G3684
